Pathway: Sulfur metabolism - Pteropus vampyrus (large flying fox)
KEGG pathway pvp00920
Organism: Pteropus vampyrus (large flying fox) (Eukaryotes > Animals > Mammals > Chiroptera)
The steps and any description are KEGG's general ones. This genome's genes are matched to them by orthology.
Class: Metabolism > Energy metabolism

Sulfur is an essential element for life and the metabolism of organic sulfur compounds plays an important role in the global sulfur cycle. Sulfur occurs in various oxidation states ranging from +6 in sulfate to -2 in sulfide (H2S). Sulfate reduction can occur in both an energy consuming assimilatory pathway and an energy producing dissimilatory pathway. The assimilatory pathway, which is found in a wide range of organisms, produces reduced sulfur compounds for the biosynthesis of S-containing amino acids and does not lead to direct excretion of sulfide. In the dissimilatory pathway, which is restricted to obligatory anaerobic bacterial and archaeal lineages, sulfate (or sulfur) is the terminal electron acceptor of the respiratory chain producing large quantities of inorganic sulfide. Both pathways start from the activation of sulfate by reaction with ATP to form adenylyl sulfate (APS). In the assimilatory pathway APS is converted to 3'-phosphoadenylyl sulfate (PAPS) and then reduced to sulfite, and sulfite is further reduced to sulfide by the assimilatory sulfite reductase. In the dissimilatory pathway APS is directly reduced to sulfite, and sulfite is further reduced to sulfide by the dissimilatory sulfite reductase. The capacity for oxidation of sulfur is quite widespread among bacteria and archaea, comprising phototrophs and chemolithoautotrophs. The SOX (sulfur-oxidation) system is a well-known sulfur oxidation pathway and is found in both photosynthetic and non-photosynthetic sulfur-oxidizing bacteria. Green sulfur bacteria and purple sulfur bacteria carry out anoxygenic photosynthesis with reduced sulfur compounds such as sulfide and elemental sulfur, as well as thiosulfate (in some species with the SOX system), as the electron donor for photoautotrophic growth. In some chemolithoautotrophic sulfur oxidizers (such as Thiobacillus denitrificans), it has been suggested that dissimilatory sulfur reduction enzymes operate in the reverse direction, forming a sulfur oxidation pathway from sulfite to APS and then to sulfate.

Reactions:
* Sulfate <=> Adenylyl sulfate. ATP + Sulfate <=> Diphosphate + Adenylyl sulfate (R00529, EC 2.7.7.4). Catalysed by 3'-phosphoadenosine 5'-phosphosulfate synthase: PAPSS1 (105293009), PAPSS2 (105293113).
* Adenylyl sulfate => 3'-Phosphoadenylyl sulfate. ATP + Adenylyl sulfate <=> ADP + 3'-Phosphoadenylyl sulfate (R00509, EC 2.7.1.25). Catalysed by 3'-phosphoadenosine 5'-phosphosulfate synthase: PAPSS1, PAPSS2.
* 3'-Phosphoadenylyl sulfate => Adenylyl sulfate. 3'-Phosphoadenylyl sulfate + H2O <=> Adenylyl sulfate + Orthophosphate (R00508, EC 3.1.3.7). Catalysed by 3'(2'), 5'-bisphosphate nucleotidase: BPNT1 (105296170); Golgi-resident PAP phosphatase: BPNT2 (105291432).
* Sulfite => Sulfate. Sulfite + Oxygen + H2O <=> Sulfate + Hydrogen peroxide (R00533, EC 1.8.3.1). Catalysed by sulfite oxidase: SUOX (105302598).
* Hydrogen sulfide => S-Sulfanylglutathione. Hydrogen sulfide + Glutathione + Quinone <=> S-Sulfanylglutathione + Hydroquinone (R11929, EC 1.8.5.8). Catalysed by eukaryotic sulfide quinone oxidoreductase: SQOR (105288724).
* S-Sulfanylglutathione => Sulfite. S-Sulfanylglutathione + Oxygen + H2O <=> Glutathione + Sulfite (R08678, EC 1.13.11.18). Catalysed by sulfur dioxygenase: ETHE1 (105297382).
* Methanethiol => Hydrogen sulfide. Methanethiol + Oxygen + H2O <=> Hydrogen sulfide + Formaldehyde + Hydrogen peroxide (R01851, EC 1.8.3.4). Catalysed by methanethiol oxidase: SELENBP1 (105303841).
* Thiosulfate => Sulfite. Thiosulfate + Cyanide ion <=> Sulfite + Thiocyanate (R01931, EC 2.8.1.1). Catalysed by thiosulfate/3-mercaptopyruvate sulfurtransferase: TST (105288308), MPST (105311425).
